MapMan bin: Cell wall organisation > pectin > modification and degradation > polygalacturonase activities > polygalacturonase (QRT2)
Species: Populus trichocarpa
Database: MapMan bin assignment (PLAZA 5.0)
Identifier: 21.3.5.1.1
Parent bin: Cell wall organisation > pectin > modification and degradation > polygalacturonase activities

Genes assigned to this bin (3):
- LOC7468975 (polygalacturonase)
- LOC7473629 (polygalacturonase)
- LOC7482285 (polygalacturonase QRT2)
